Selenocompound metabolism - Caulobacter vibrioides NA1000
KEGG pathway ccs00450
Organism: Caulobacter vibrioides NA1000 (Prokaryotes > Bacteria > Alphaproteobacteria > Caulobacter)
Projected from a reference pathway through KEGG orthologs, so not all of it need apply to this organism.
Class: Metabolism > Metabolism of other amino acids

Reactions:
  L-Selenocysteine => L-Alanine + Hydrogen selenide. L-Selenocysteine + Reduced acceptor <=> Hydrogen selenide + L-Alanine + Acceptor (R03599, EC 4.4.1.16). Catalysed by cysteine desulfurase / selenocysteine lyase: CCNA_01936.
  Selenate => Adenylyl selenate. ATP + Selenate <=> Diphosphate + Adenylyl selenate (R04929, EC 2.7.7.4). Catalysed by bifunctional enzyme CysN/CysC: CCNA_01549; sulfate adenylyltransferase subunit 2: CCNA_01550.
  L-Selenocystathionine => Selenohomocysteine. L-Selenocystathionine + H2O <=> Selenohomocysteine + Ammonia + Pyruvate (R04941, EC 4.4.1.13). Catalysed by cysteine-S-conjugate beta-lyase: CCNA_01491.
  Selenohomocysteine => L-Selenomethionine. Selenohomocysteine + 5-Methyltetrahydropteroyltri-L-glutamate <=> L-Selenomethionine + Tetrahydropteroyltri-L-glutamate (R09365, EC 2.1.1.13, 2.1.1.14). Catalysed by 5-methyltetrahydrofolate--homocysteine methyltransferase: CCNA_02221, CCNA_02222; 5-methyltetrahydropteroyltriglutamate--homocysteine methyltransferase: CCNA_00515.
  L-Selenomethionine => Methaneselenol. L-Selenomethionine + H2O <=> Methaneselenol + Ammonia + 2-Oxobutanoate (R04770, EC 4.4.1.11). Catalysed by methionine-gamma-lyase: CCNA_03271.
  L-Selenomethionine => Selenomethionyl-tRNA(Met). ATP + L-Selenomethionine + tRNA(Met) <=> AMP + Diphosphate + Selenomethionyl-tRNA(Met) (R04773, EC 6.1.1.10). Catalysed by methionyl-tRNA synthetase: CCNA_01547.
  Selenite => Hydrogen selenide. Hydrogen selenide + 3 NADP+ + 3 H2O <=> Selenite + 3 NADPH + 5 H+ (R03596, EC 1.8.1.9). Catalysed by thioredoxin reductase (NADPH): CCNA_02964.
  Methylselenic acid => Methaneselenol. 2 NADPH + 2 H+ + Methylselenic acid <=> 2 NADP+ + 2 H2O + Methaneselenol (R09372, EC 1.8.1.9). Catalysed by thioredoxin reductase (NADPH): CCNA_02964.
